Dimethylallyl diphosphate biosynthesis in Felis catus

Class: Isoprenoid biosynthesis. Proteins placed by automatic annotation (unreviewed entries).

Sub-pathway: dimethylallyl diphosphate from isopentenyl diphosphate
Step 1 of 1: isopentenyl-diphosphate Delta-isomerase (EC 5.3.3.2). Genes: A0A1B4ZDB3
  isopentenyl diphosphate = dimethylallyl diphosphate [RHEA:23284]
